# Multi-process regulation > UPR (Unfolded Protein Response) signalling

Organism: Vaccinium macrocarpon
Source: MapMan bin assignment (PLAZA 5.0)

Multi-process regulation > UPR (Unfolded Protein Response) signalling > IRE1-bZIP60 pathway (7):
- vmacro07969
- vmacro11501
- vmacro11502
- vmacro19780
- vmacro20620
- vmacro21743
- vmacro21782

Multi-process regulation > UPR (Unfolded Protein Response) signalling > S1P/S2P-bZIP17/28 pathway (4):
vmacro03578 vmacro06222 vmacro08992 vmacro06793

Identifier: 27.11
Parent bin: Multi-process regulation
Child terms with annotated genes: Multi-process regulation > UPR (Unfolded Protein Response) signalling > IRE1-bZIP60 pathway (7); Multi-process regulation > UPR (Unfolded Protein Response) signalling > S1P/S2P-bZIP17/28 pathway (4)
